L-arginine biosynthesis in Streptacidiphilus pinicola

Class: Amino-acid biosynthesis. Proteins placed by automatic annotation (unreviewed entries).

Sub-pathway: N(2)-acetyl-L-ornithine from L-glutamate
Step 1 of 4: amino-acid N-acetyltransferase (EC 2.3.1.1); glutamate N-acetyltransferase (EC 2.3.1.35). Genes: argJ (DN069_10595, A0A2X0J5Z9)
  L-glutamate + acetyl-CoA = N-acetyl-L-glutamate + CoA + H(+) [RHEA:24292]
  N(2)-acetyl-L-ornithine + L-glutamate = N-acetyl-L-glutamate + L-ornithine [RHEA:15349]
Step 2 of 4: acetylglutamate kinase (EC 2.7.2.8). Genes: argB (DN069_10600, A0A2X0IM32)
  N-acetyl-L-glutamate + ATP = N-acetyl-L-glutamyl 5-phosphate + ADP [RHEA:14629]
Step 3 of 4: N-acetyl-gamma-glutamyl-phosphate reductase (EC 1.2.1.38). Genes: argC (DN069_10590, A0A2X0J5W8)
  N-acetyl-L-glutamate 5-semialdehyde + phosphate + NADP(+) = N-acetyl-L-glutamyl 5-phosphate + NADPH + H(+) [RHEA:21588]
Step 4 of 4: acetylornithine transaminase (EC 2.6.1.11). Genes: argD (DN069_10605, A0A2X0IM00)
  N(2)-acetyl-L-ornithine + 2-oxoglutarate = N-acetyl-L-glutamate 5-semialdehyde + L-glutamate [RHEA:18049]

Sub-pathway: carbamoyl phosphate from bicarbonate
Step 1 of 1: carbamoyl-phosphate synthase (glutamine-hydrolyzing) (EC 6.3.5.5). Genes: carA (DN069_22505, A0A2X0IZN6)
  hydrogencarbonate + L-glutamine + 2 ATP + H2O = carbamoyl phosphate + L-glutamate + 2 ADP + phosphate + 2 H(+) [RHEA:18633]
  L-glutamine + H2O = L-glutamate + NH4(+) [RHEA:15889]
Step 1 of 1: carbamoyl-phosphate synthase (glutamine-hydrolyzing) (EC 6.3.5.5); carbamoyl-phosphate synthase (ammonia) (EC 6.3.4.16). Genes: carB (DN069_22500, A0A2X0K292)
  hydrogencarbonate + L-glutamine + 2 ATP + H2O = carbamoyl phosphate + L-glutamate + 2 ADP + phosphate + 2 H(+) [RHEA:18633]
  hydrogencarbonate + NH4(+) + 2 ATP = carbamoyl phosphate + 2 ADP + phosphate + 2 H(+) [RHEA:18029]

Sub-pathway: L-arginine from L-ornithine and carbamoyl phosphate
Step 2 of 3: argininosuccinate synthase (EC 6.3.4.5). Genes: argG (DN069_10655, A0A2X0IM10)
  L-citrulline + L-aspartate + ATP = 2-(N(omega)-L-arginino)succinate + AMP + diphosphate + H(+) [RHEA:10932]
Step 3 of 3: argininosuccinate lyase (EC 4.3.2.1). Genes: argH (DN069_10660, A0A2X0JDI2)
  2-(N(omega)-L-arginino)succinate = fumarate + L-arginine [RHEA:24020]

Not placed at a step:
Other members. Genes: argR (DN069_10610, A0A2X0JDH4)
